Protein neddylation in Stemphylium lycopersici

Class: Protein modification. Proteins placed by automatic annotation (unreviewed entries).

Other members. Genes: DDE83_008458 (A0A364MTC4)
